Organism: Miscanthus sinensis
Source: MapMan bin assignment (PLAZA 5.0)

Genes assigned to this bin (5):
Misin01G466600, Misin02G339800, Misin02G459700, Misin16G172700, Misin17G173700

MapMan bin: Nucleotide metabolism > pyrimidines > catabolism > alanine aminotransferase (PYD4)
Identifier: 6.2.4.6
Parent bin: Nucleotide metabolism > pyrimidines > catabolism
